Organism: Spirodela polyrhiza
Source: MapMan bin assignment (PLAZA 5.0)

Genes assigned to this bin (1):
- Spipo3G0014000

MapMan bin: RNA biosynthesis > RNA polymerase II-dependent transcription > transcription co-activation > MEDIATOR complex > tail module > component MED3/MED27
Identifier: 15.3.4.4.3.2
Parent bin: RNA biosynthesis > RNA polymerase II-dependent transcription > transcription co-activation > MEDIATOR complex > tail module
